Organism: Dictyostelium discoideum

Inferred computationally, by protein orthology, from the curated human pathway; names of forms and residue numbers follow that pathway's proteins.

Steps, following the curated links (steps without a link are placed after those that make their inputs):

Reaction 1: SLC11A2 cotransports Fe2+, H+ from extracellular region to cytosol
Equation: H+ [extracellular region] + Fe2+ [extracellular region] → Fe2+ [cytosol] + H+ [cytosol]
Enzyme or catalyst: nramp1(1-568) [plasma membrane], iron ion transmembrane transporter activity
Evidence (PubMed): 10625641
Next: step 2

Reaction 2: NRAMP1 transports divalent metal ions across phagosomal membranes of macrophages
Equation: Divalent metals transported by NRAMP1 [cytosol] + H+ [phagocytic vesicle lumen] → Divalent metals transported by NRAMP1 [phagocytic vesicle lumen] + H+ [cytosol]
Enzyme or catalyst: nramp1(1-550) [late endosome membrane], metal cation:proton antiporter activity
Where:
  Divalent metals transported by NRAMP1 = any of Zn2+, Fe2+, Mn2+
Evidence (PubMed): 7980580, 11237855, 8537108
Follows, from another pathway: SLC39A1-4 transports Zn2+ from extracellular region to cytosol

Reaction 3: SLC31A1 transports Cu1+ from extracellular region to cytosol
Equation: Cu1+ [extracellular region] → Cu1+ [cytosol]
Enzyme or catalyst: SLC31A1 (DDB_G0285545) [plasma membrane], copper ion transmembrane transporter activity
Where:
  Cu1+ = copper(1+)
Evidence (PubMed): 9207117, 11734551, 17211682, 40414313

Reaction 4: SLC30A10 transports Mn2+ from cytosol to extracellular region
Equation: Mn2+ [cytosol] + Ca2+ [extracellular region] → Mn2+ [extracellular region] + Ca2+ [cytosol]
Enzyme or catalyst: SLC30A10 (DDB_G0282067) [plasma membrane], manganese ion transmembrane transporter activity
Evidence (PubMed): 25319704, 30755481, 22341972, 22341971

Members (sub-pathways included) (9): DDB_G0269332, DDB_G0281877, DDB_G0282067, DDB_G0283629, DDB_G0285545, DDB_G0291141, nhe1, nramp1, zntD

These steps make up the pathway: Metal ion SLC transporters
Reactome R-DDI-425410; GO: metal ion transport (GO:0030001)

Part of: SLC-mediated transmembrane transport
Sub-pathways:
- Zinc transporters
- Sodium/Proton exchangers

Evidence (PubMed): 14530973, 16720382, 12845533, 15157936, 17215883, 12827356, 17439925, 16825786, 19164095, 17374385, 12836025, 16675045, 18690016, 12748861, 12734757, 16908340